RNA biosynthesis > DNA-dependent RNA polymerase (Pol) complexes > Pol IV catalytic components > subunit 2
Lotus japonicus, MapMan bin assignment (PLAZA 5.0)

Identifier: 15.1.4.2
Parent bin: RNA biosynthesis > DNA-dependent RNA polymerase (Pol) complexes > Pol IV catalytic components

Genes assigned to this bin (1):
- Lj1g0018077
